MapMan bin: Coenzyme metabolism > iron-sulfur cluster assembly machinery > cytosolic CIA system > transfer phase
Species: Utricularia gibba
Database: MapMan bin assignment (PLAZA 5.0)
Identifier: 7.11.3.2
Parent bin: Coenzyme metabolism > iron-sulfur cluster assembly machinery > cytosolic CIA system
Child terms with annotated genes: Coenzyme metabolism > iron-sulfur cluster assembly machinery > cytosolic CIA system > transfer phase > assembly factor (CIA1) (1); Coenzyme metabolism > iron-sulfur cluster assembly machinery > cytosolic CIA system > transfer phase > carrier protein (CIA2/AE7) (1); Coenzyme metabolism > iron-sulfur cluster assembly machinery > cytosolic CIA system > transfer phase > assembly factor (MMS19) (1); Coenzyme metabolism > iron-sulfur cluster assembly machinery > cytosolic CIA system > transfer phase > assembly factor (NAR1) (1)

Coenzyme metabolism > iron-sulfur cluster assembly machinery > cytosolic CIA system > transfer phase > assembly factor (CIA1) (1):
unitig_746.g26778

Coenzyme metabolism > iron-sulfur cluster assembly machinery > cytosolic CIA system > transfer phase > carrier protein (CIA2/AE7) (1):
unitig_578.g15946

Coenzyme metabolism > iron-sulfur cluster assembly machinery > cytosolic CIA system > transfer phase > assembly factor (MMS19) (1):
unitig_88.g27601

Coenzyme metabolism > iron-sulfur cluster assembly machinery > cytosolic CIA system > transfer phase > assembly factor (NAR1) (1):
unitig_749.g13618
